# Manes.06G071500 targets

Organism: Manihot esculenta
Source: PlantRegMap
Method: promoter scan with the factor's binding motif, no further support

Genes with the motif in their promoter (309):
Manes.01G025200, Manes.01G037400, Manes.01G061400, Manes.01G062100, Manes.01G065400, Manes.01G065900, Manes.01G069700, Manes.01G083100, Manes.01G087900, Manes.01G088100, Manes.01G088300, Manes.01G091800, Manes.01G097100, Manes.01G099200, Manes.01G117400, Manes.01G148900, Manes.01G149400, Manes.01G150600, Manes.01G151100, Manes.01G153800, Manes.01G189800, Manes.01G191800, Manes.01G202900, Manes.01G214900, Manes.01G223400,
Manes.01G229400, Manes.01G229700, Manes.01G239500, Manes.01G260700, Manes.01G261000, Manes.01G263900, Manes.02G004800, Manes.02G013300, Manes.02G042900, Manes.02G054100, Manes.02G070500, Manes.02G080000, Manes.02G095400, Manes.02G130000, Manes.02G148100, Manes.02G162900, Manes.02G183500, Manes.02G187300, Manes.02G216700, Manes.02G217500, Manes.03G010900, Manes.03G018200, Manes.03G040700, Manes.03G044000, Manes.03G046400,
Manes.03G063600, Manes.03G065400, Manes.03G069200, Manes.03G082700, Manes.03G097500, Manes.03G112300, Manes.03G118400, Manes.03G148000, Manes.03G158000, Manes.03G166500, Manes.03G170000, Manes.03G174200, Manes.03G190400, Manes.03G212200, Manes.04G013600, Manes.04G022700, Manes.04G033200, Manes.04G035700, Manes.04G042700, Manes.04G071600, Manes.04G081000, Manes.04G087900, Manes.04G112800, Manes.04G114600, Manes.04G121600,
Manes.04G138500, Manes.04G143400, Manes.05G004600, Manes.05G022700, Manes.05G026000, Manes.05G028500, Manes.05G053300, Manes.05G057300, Manes.05G100600, Manes.05G110500, Manes.05G156500, Manes.05G162900, Manes.05G182000, Manes.05G182400, Manes.05G194200, Manes.05G197700, Manes.05G199200, Manes.05G203500, Manes.05G204100, Manes.05G206900, Manes.06G003400, Manes.06G012700, Manes.06G014100, Manes.06G036700, Manes.06G042900,
Manes.06G049600, Manes.06G057700, Manes.06G062000, Manes.06G062400, Manes.06G066500, Manes.06G076500, Manes.06G081600, Manes.06G089500, Manes.06G101400, Manes.06G113100, Manes.06G116800, Manes.06G139200, Manes.06G166900, Manes.06G169300, Manes.07G006100, Manes.07G016000, Manes.07G019300, Manes.07G048300, Manes.07G059900, Manes.07G068800, Manes.07G073800, Manes.07G077300, Manes.07G081700, Manes.07G111900, Manes.07G114800,
Manes.07G114900, Manes.07G120500, Manes.08G004700, Manes.08G014500, Manes.08G042200, Manes.08G051100, Manes.08G057600, Manes.08G058400, Manes.08G088400, Manes.08G090500, Manes.08G091000, Manes.08G101200, Manes.08G114700, Manes.08G138800, Manes.08G142900, Manes.08G152500, Manes.08G153400, Manes.08G166700, Manes.09G031600, Manes.09G054900, Manes.09G057000, Manes.09G084500, Manes.09G092700, Manes.09G093900, Manes.09G095700,
Manes.09G099300, Manes.09G107200, Manes.09G111800, Manes.09G113800, Manes.09G127700, Manes.09G130400, Manes.09G148600, Manes.09G151400, Manes.09G152700, Manes.09G156900, Manes.09G171000, Manes.09G174200, Manes.09G179800, Manes.09G186600, Manes.10G001300, Manes.10G008200, Manes.10G010600, Manes.10G018200, Manes.10G018300, Manes.10G019100, Manes.10G031800, Manes.10G036200, Manes.10G042200, Manes.10G058300, Manes.10G062200,
Manes.10G095900, Manes.10G097400, Manes.10G097500, Manes.10G107200, Manes.10G130200, Manes.10G142800, Manes.11G007000, Manes.11G014800, Manes.11G035500, Manes.11G038000, Manes.11G040600, Manes.11G040900, Manes.11G050200, Manes.11G050300, Manes.11G056500, Manes.11G056900, Manes.11G070300, Manes.11G070400, Manes.11G083200, Manes.11G107500, Manes.11G114300, Manes.11G114900, Manes.11G117500, Manes.11G125600, Manes.11G146400,
Manes.11G165500, Manes.12G015500, Manes.12G017900, Manes.12G062300, Manes.12G066700, Manes.12G066800, Manes.12G066900, Manes.12G073800, Manes.12G075900, Manes.12G077300, Manes.12G078300, Manes.12G093600, Manes.12G100100, Manes.12G102600, Manes.12G111400, Manes.12G126000, Manes.12G135100, Manes.12G149600, Manes.12G157900, Manes.13G013700, Manes.13G014100, Manes.13G037500, Manes.13G040200, Manes.13G041900, Manes.13G054700,
Manes.13G060800, Manes.13G081100, Manes.13G084400, Manes.13G096600, Manes.13G147400, Manes.13G147500, Manes.13G149400, Manes.14G007300, Manes.14G027100, Manes.14G084300, Manes.14G099700, Manes.14G110100, Manes.14G130000, Manes.14G130400, Manes.14G131100, Manes.14G135900, Manes.14G151300, Manes.15G010700, Manes.15G031400, Manes.15G033100, Manes.15G040300, Manes.15G052100, Manes.15G054400, Manes.15G057400, Manes.15G057500,
Manes.15G065200, Manes.15G071500, Manes.15G093200, Manes.15G108600, Manes.15G118600, Manes.15G121700, Manes.15G132100, Manes.15G135800, Manes.15G147200, Manes.15G148000, Manes.15G158100, Manes.15G161700, Manes.15G185000, Manes.16G013100, Manes.16G016200, Manes.16G016300, Manes.16G019800, Manes.16G024900, Manes.16G036500, Manes.16G057000, Manes.16G089900, Manes.16G091200, Manes.16G096800, Manes.16G111200, Manes.16G127100,
Manes.16G134600, Manes.17G002100, Manes.17G026800, Manes.17G031300, Manes.17G046000, Manes.17G051200, Manes.17G069400, Manes.17G077500, Manes.17G097700, Manes.17G098800, Manes.17G108700, Manes.17G121700, Manes.18G022700, Manes.18G022800, Manes.18G040700, Manes.18G043400, Manes.18G045600, Manes.18G045800, Manes.18G046800, Manes.18G048600, Manes.18G056400, Manes.18G074700, Manes.18G090500, Manes.18G096600, Manes.18G107900,
Manes.18G120400, Manes.18G143900, Manes.S002600, Manes.S009500, Manes.S013400, Manes.S038500, Manes.S052100, Manes.S074700, Manes.S093900
